Nitrate reduction (assimilation) in Streptomyces xinghaiensis

Class: Nitrogen metabolism. Proteins placed by automatic annotation (unreviewed entries).

Member: assimilatory sulfite reductase (ferredoxin) (EC 1.8.7.1). Genes: SFRA_000920 (A0A3R7LRN0)
  hydrogen sulfide + 6 oxidized [2Fe-2S]-[ferredoxin] + 3 H2O = sulfite + 6 reduced [2Fe-2S]-[ferredoxin] + 7 H(+) [RHEA:23132]
